Selenocysteinyl-tRNA(Sec) biosynthesis in Aspergillus minisclerotigenes

Class: Aminoacyl-tRNA biosynthesis. Proteins placed by automatic annotation (unreviewed entries).

Other members. Genes: BDV30DRAFT_221940 (A0A5N6II54), BDV30DRAFT_210435 (A0A5N6J648)
